One subsystem of AGORA2 Holdemania massiliensis AP2, a genome-scale metabolic model of Holdemania massiliensis AP2, version 2.01: 7 reactions and 7 genes.
Reactions are grouped by the subsystem they have in other AGORA2 strains.

1. Adenosylhomocysteinase, EC 3.3.1.1
   S-Adenosyl-L-homocysteine + Water <-> Adenosine + L-homocysteine  (cytoplasm)
   Genes: BN162_RS14980
   MetaNetX MNXR578

2. S-adenosylhomocysteine nucleosidase reversible, EC 3.2.2.9
   S-Adenosyl-L-homocysteine + Water <-> Adenine + S-Ribosyl-L-homocysteine  (cytoplasm)
   Genes: (BN162_RS01840 or BN162_RS00395) and (BN162_RS01840 or BN162_RS00395)
   MetaNetX MNXR579

3. Cysteine Desulfhydrase, EC 4.4.1.1
   L-cysteine + Water -> Hydrogen sulfide + Ammonium + Pyruvate  (cytoplasm)
   Genes: BN162_RS14045
   MetaNetX MNXR82085

4. cystathionine b-lyase, EC 4.4.1.8
   L-cystathionine + Water -> L-homocysteine + Ammonium + Pyruvate  (cytoplasm)
   Genes: BN162_RS14045
   MetaNetX MNXR93712

5. L-methionine-S-oxide reductase, reversible, EC 1.8.4.13, 1.8.4.14
   L-Methionine Sulfoxide + Reduced thioredoxin <-> Water + L-methionine + Oxidized thioredoxin  (cytoplasm)
   Genes: BN162_RS14985
   MetaNetX MNXR83306

6. Methionine Adenosyltransferase, EC 2.5.1.6
   ATP + Water + L-methionine -> S-Adenosyl-L-methionine + hydrogenphosphate + Diphosphate  (cytoplasm)
   Genes: BN162_RS05920
   Rhea 21083; KEGG R00177; MetaNetX MNXR101407

7. L-Serine Ammonia-Lyase Ec:4.3.1.17
   L-serine -> Ammonium + Pyruvate  (cytoplasm)
   Genes: BN162_RS02610 and BN162_RS02610
   MetaNetX MNXR84190

Subsystem: Methionine and cysteine metabolism